One subsystem of AGORA2 Edwardsiella tarda 080813, a genome-scale metabolic model of Edwardsiella tarda 080813, version 2.01: 4 reactions and 3 genes.

reaction | equation | compartment | EC | gene rule | PMID
Dimethylallyltranstransferase | Dimethylallyl diphosphate + Isopentenyl diphosphate => Geranyl diphosphate + Diphosphate | cytosol | 2.5.1.1 | unknown gene and ispA and unknown gene and ispB | -
Geranyltranstransferase | Geranyl diphosphate + Isopentenyl diphosphate => Farnesyl diphosphate + Diphosphate | cytosol | 2.5.1.10 | unknown gene and ispB and unknown gene and ispA | -
Farnesyltranstransferase | Farnesyl diphosphate + Isopentenyl diphosphate => 2-trans,6-trans,10-trans-geranylgeranyl diphosphate(3-) + Diphosphate | cytosol | 2.5.1.29 | ispB | -
Farnesyltranstransferase (Trans, Trans, Cis-Geranylgeranyl Diphosphate-Generating) | Farnesyl diphosphate + Isopentenyl diphosphate => Diphosphate + trans,trans,cis-Geranylgeranyl diphosphate | cytosol | 2.5.1.- | ispU | -

Genes: ispA, ispB, ispU

Subsystem: Cholesterol metabolism